Central Metabolism in Oceanicola litoreus DSM 29440
Subsystem of EMBL GEMs Oceanicola litoreus DSM 29440, a genome-scale metabolic model of Oceanicola litoreus DSM 29440. It holds 7 reactions and 8 genes.
The model file names no subsystems; reactions are grouped by the subsystem or pathway that their identifiers have in BiGG, VMH, KEGG or MetaCyc, so a group may be only a fragment of its pathway.

1. Glycerol-3-phosphate dehydrogenase (FAD) (G3PD), EC 1.1.99.5
   FAD + Glycerol 3-phosphate → Dihydroxyacetone phosphate + FADH2  (cytosol)
   Genes: WP_074255244.1

2. Gamma-hydroxybutyrate dehydrogenase (NADPH) (GHBDHy), EC 1.1.1.-, 1.1.1.
   H+ + NADPH + Succinic semialdehyde ⇌ Gamma-hydroxybutyrate + NADP+  (cytosol)
   Genes: WP_074258064.1

3. 3-oxoacid CoA-transferase (Succinyl-CoA: 4-hydroxybutanoate) (OCOAT3r)
   Gamma-hydroxybutyrate + Succinyl-CoA ⇌ Succinate + 4-Hydroxybutanoyl-CoA  (cytosol)

4. Inositol 2-dehydrogenase (INS2D), EC 1.1.1.18
   Myo-Inositol + NAD+ → H+ + NADH + 2-Inosose  (cytosol)
   Genes: WP_074255239.1 or WP_074256279.1

5. 3-oxoacid CoA-transferase (Succinyl-CoA: acetoacetate) (OCOAT1), EC 2.8.3.5
   Acetoacetate + Succinyl-CoA → Acetoacetyl-CoA + Succinate  (cytosol)
   Genes: WP_074254714.1 or WP_074254715.1 or (WP_074254714.1 and WP_074254715.1)

6. Pyruvate,phosphate dikinase. (PPDK), EC 2.7.9.1
   ATP + Phosphate + Pyruvate → AMP + H+ + Phosphoenolpyruvate + Diphosphate  (cytosol)
   Genes: WP_084192904.1

7. Vinylacetyl-CoA Delta-isomerase (VACOAI), EC 5.3.3.3
   Vinylacetyl-CoA ⇌ Crotonoyl-CoA  (cytosol)
   Genes: WP_074256365.1